One subsystem of phaeogem Pelvetia canaliculata, a genome-scale metabolic model of Pelvetia canaliculata: 3 reactions and 26 genes.

reaction | equation | compartment | EC | gene rule | PMID
Guanosine 5'-monophosphate phosphohydrolase | GMP + H2O -> phosphate + guanosine | cytosol | - | (P_canaliculata_contig18278_9244_1) or (P_canaliculata_contig13713_4784_1) or (P_canaliculata_contig7618_21246_1) or (P_canaliculata_contig16491_7936_1) or (P_canaliculata_contig43383_16491_1) or (P_canaliculata_contig16110_7560_1) or (P_canaliculata_contig39260_15620_1) or (P_canaliculata_contig439_16590_1) or (P_canaliculata_contig12_2590_1) or (P_canaliculata_contig7703_21353_1 and P_canaliculata_contig1531_6676_1) or (P_canaliculata_contig112219_1581_1) or (P_canaliculata_contig15211_6571_1) or (P_canaliculata_contig9526_23553_1) or (P_canaliculata_contig91129_23070_1) | -
purine nucleosidase | xanthosine + H2O -> D-ribofuranose + xanthine | cytosol | - | (P_canaliculata_contig48324_17416_1) or (P_canaliculata_contig4466_16744_1) or (P_canaliculata_contig63180_19689_1) or (P_canaliculata_contig1600_7447_1 and P_canaliculata_contig48324_17416_1) or (P_canaliculata_contig2_10007_1) or (P_canaliculata_contig65197_19922_1) | -
xanthine:NAD+ oxidoreductase | xanthine + NAD+ + H2O <-> urate + NADH + H+ | cytosol | - | (P_canaliculata_contig117519_2273_1 and P_canaliculata_contig34969_14689_1 and P_canaliculata_contig165652_8013_1 and P_canaliculata_contig6036_19311_1) or (P_canaliculata_contig6036_19312_1) or (P_canaliculata_contig34969_14689_1) or (P_canaliculata_contig6036_19311_1) | -

Subsystem: guanosine nucleotides degradation I